Regulon: Migut.H00323 targets
Species: Mimulus guttatus
Database: PlantRegMap
Method: promoter scan with the factor's binding motif, no further support

Genes with the motif in their promoter (472):
Migut.F02034, Migut.H02369, Migut.H01637, Migut.D01801, Migut.K00878, Migut.F01551, Migut.G00057, Migut.C01092, Migut.O00716, Migut.N00347, Migut.G01270, Migut.L00830, Migut.B01475, Migut.C00404, Migut.L02051, Migut.D00449, Migut.D00964, Migut.N01128, Migut.J00003, Migut.H00473, Migut.B01680, Migut.C01191, Migut.D00245, Migut.N00859, Migut.H01952,
Migut.D01102, Migut.C00438, Migut.K00176, Migut.B01199, Migut.F00805, Migut.F00703, Migut.L00886, Migut.M01275, Migut.J01468, Migut.N00641, Migut.L00836, Migut.H00869, Migut.E01199, Migut.E00784, Migut.N02426, Migut.A00202, Migut.I01022, Migut.G00822, Migut.F01712, Migut.J00661, Migut.L00104, Migut.D00142, Migut.E00259, Migut.L00687, Migut.J00004,
Migut.J01809, Migut.M00674, Migut.A01036, Migut.E00879, Migut.H01078, Migut.B00218, Migut.K00994, Migut.C00071, Migut.J01302, Migut.M00523, Migut.N01037, Migut.B00395, Migut.N02055, Migut.N01073, Migut.E00593, Migut.J01838, Migut.K00338, Migut.D02114, Migut.D00469, Migut.J01051, Migut.H01593, Migut.A01180, Migut.H01041, Migut.J00472, Migut.L00910,
Migut.I00116, Migut.O00485, Migut.N01859, Migut.K00550, Migut.K00803, Migut.B00029, Migut.A00071, Migut.D01430, Migut.I00034, Migut.B01691, Migut.L01688, Migut.F00409, Migut.I00409, Migut.I01000, Migut.I01146, Migut.L01750, Migut.C00442, Migut.B00805, Migut.J00354, Migut.M00866, Migut.H00688, Migut.L00734, Migut.L00741, Migut.K00218, Migut.C01016,
Migut.C00993, Migut.K00022, Migut.N02494, Migut.F00461, Migut.N03348, Migut.E01341, Migut.G00536, Migut.D00141, Migut.J00620, Migut.N02550, Migut.E01662, Migut.F02028, Migut.N00269, Migut.H00396, Migut.N01592, Migut.E00675, Migut.H02191, Migut.J00355, Migut.F00373, Migut.H01113, Migut.K01504, Migut.H01636, Migut.N01206, Migut.D01553, Migut.F01998,
Migut.G00296, Migut.D00123, Migut.J00289, Migut.M01167, Migut.K00607, Migut.E01776, Migut.C00040, Migut.D01114, Migut.I00386, Migut.G00565, Migut.E00142, Migut.F01948, Migut.N00880, Migut.H00009, Migut.N01225, Migut.D01044, Migut.H02243, Migut.F00382, Migut.H00656, Migut.H01088, Migut.E00296, Migut.J00371, Migut.D01026, Migut.J00353, Migut.H01584,
Migut.N00045, Migut.C01201, Migut.D00226, Migut.L00996, Migut.C00022, Migut.H02185, Migut.H00664, Migut.N01411, Migut.J00010, Migut.G00063, Migut.E00424, Migut.L00818, Migut.F02023, Migut.M00622, Migut.G00306, Migut.N02284, Migut.H01306, Migut.F00525, Migut.D02059, Migut.F01850, Migut.B01518, Migut.C00979, Migut.E01519, Migut.M00091, Migut.I00798,
Migut.G00728, Migut.F00568, Migut.C00613, Migut.I00605, Migut.J01619, Migut.L01927, Migut.L01654, Migut.I01087, Migut.D00077, Migut.N01140, Migut.B01299, Migut.D01097, Migut.N00773, Migut.D00099, Migut.I00754, Migut.B00707, Migut.D01601, Migut.B00895, Migut.J01810, Migut.A00410, Migut.N02273, Migut.N00130, Migut.O00817, Migut.A00848, Migut.M01229,
Migut.E00030, Migut.A00187, Migut.J00181, Migut.H01791, Migut.A00074, Migut.H02076, Migut.J01058, Migut.D01499, Migut.J00224, Migut.H02490, Migut.F00277, Migut.D00517, Migut.M01581, Migut.A00862, Migut.F01552, Migut.H02079, Migut.D00473, Migut.K00322, Migut.H01314, Migut.G00769, Migut.B00555, Migut.N00983, Migut.D02590, Migut.M00216, Migut.D00060,
Migut.D02199, Migut.B00435, Migut.G01038, Migut.L00455, Migut.E01059, Migut.D00316, Migut.B00887, Migut.H00750, Migut.H00041, Migut.H00455, Migut.C01041, Migut.H02372, Migut.H00288, Migut.E01271, Migut.H01231, Migut.N00144, Migut.N00390, Migut.E01734, Migut.G01345, Migut.D02041, Migut.A00067, Migut.H01749, Migut.H01038, Migut.C01085, Migut.G00349,
Migut.D01171, Migut.C00734, Migut.B01194, Migut.D00890, Migut.L01039, Migut.M01607, Migut.D00553, Migut.M01502, Migut.B01116, Migut.B00599, Migut.N02499, Migut.B00168, Migut.N01689, Migut.K00961, Migut.F00187, Migut.D00291, Migut.I00830, Migut.D00547, Migut.G00355, Migut.F00968, Migut.O00295, Migut.M00986, Migut.L01049, Migut.G00816, Migut.D01521,
Migut.N01804, Migut.H00260, Migut.N01083, Migut.G00239, Migut.E00850, Migut.D01429, Migut.N01049, Migut.J01561, Migut.N00675, Migut.D00905, Migut.A01077, Migut.L00194, Migut.J01848, Migut.O00605, Migut.D01695, Migut.H02262, Migut.N03215, Migut.C00563, Migut.D00425, Migut.B01844, Migut.F01519, Migut.N01100, Migut.N02209, Migut.N01015, Migut.I00267,
Migut.J00402, Migut.H01991, Migut.O00312, Migut.D01617, Migut.H00453, Migut.D00943, Migut.D01739, Migut.J01828, Migut.F01532, Migut.M01354, Migut.N03235, Migut.G00313, Migut.I00277, Migut.F01829, Migut.H01002, Migut.G00756, Migut.N01532, Migut.K00802, Migut.L00399, Migut.A00384, Migut.H00309, Migut.N00452, Migut.O00196, Migut.A00666, Migut.A00348,
Migut.J01345, Migut.B01150, Migut.J01743, Migut.J00188, Migut.L01292, Migut.J01402, Migut.N01983, Migut.F02007, Migut.D01320, Migut.E01792, Migut.I00482, Migut.F00072, Migut.M01190, Migut.C00763, Migut.F01297, Migut.N02303, Migut.D02016, Migut.O00958, Migut.B01401, Migut.O00644, Migut.H01847, Migut.A00585, Migut.J01276, Migut.E01409, Migut.H01343,
Migut.J00940, Migut.N03139, Migut.H01774, Migut.C01219, Migut.A00548, Migut.D01570, Migut.E01634, Migut.G00655, Migut.C01326, Migut.N00482, Migut.L02006, Migut.D01744, Migut.I00596, Migut.H01460, Migut.I00020, Migut.M01230, Migut.E00896, Migut.H00477, Migut.K00668, Migut.M01380, Migut.G00058, Migut.J01132, Migut.F01072, Migut.D00135, Migut.H00579,
Migut.K01065, Migut.H01245, Migut.B01681, Migut.L01742, Migut.L01042, Migut.H00929, Migut.N02742, Migut.M00721, Migut.N01806, Migut.A00935, Migut.N01875, Migut.N00497, Migut.M00019, Migut.F01538, Migut.K01139, Migut.G01326, Migut.F00245, Migut.L01902, Migut.J01142, Migut.K01327, Migut.F01024, Migut.M01046, Migut.B01365, Migut.O00921, Migut.C01015,
Migut.I00125, Migut.J01827, Migut.J01216, Migut.K01278, Migut.D01881, Migut.B01214, Migut.J00948, Migut.L00803, Migut.A01048, Migut.G00539, Migut.H00478, Migut.M01626, Migut.A00505, Migut.K00689, Migut.H00827, Migut.B01388, Migut.F01595, Migut.L00329, Migut.D02226, Migut.I01013, Migut.E01617, Migut.J01305, Migut.K01211, Migut.J01887, Migut.O00633,
Migut.M01382, Migut.L01866, Migut.K00732, Migut.M00028, Migut.F00613, Migut.K00939, Migut.K00755, Migut.N03168, Migut.H02154, Migut.B00088, Migut.K00976, Migut.C00034, Migut.M00113, Migut.D02225, Migut.D01506, Migut.E00332, Migut.M00558, Migut.N00279, Migut.K01235, Migut.O00886, Migut.L00107, Migut.I01077, Migut.N01922, Migut.H02159, Migut.N00456,
Migut.L00987, Migut.B01701, Migut.N01847, Migut.M01298, Migut.I00303, Migut.I01127, Migut.E01097, Migut.L01451, Migut.B01201, Migut.B01366, Migut.N00102, Migut.A01050, Migut.D00717, Migut.G01120, Migut.M00773, Migut.B01088, Migut.F02059, Migut.I00938, Migut.B00488, Migut.E01667, Migut.L01458, Migut.N02629
